Interleukin-37 signaling

Organism: Dictyostelium discoideum
Source: Reactome R-DDI-9008059; GO: cellular response to cytokine stimulus (GO:0071345)

Inferred computationally, by protein orthology, from the curated human pathway; names of forms and residue numbers follow that pathway's proteins.

PMID: 25729923, 24481253, 28548248, 22047735, 20935647, 18390730, 12809600, 12096920

Parent pathway: Interleukin-1 family signaling

Steps:

(1) STAT3 phosphorylation
Homologues of STAT3 + ATP => Homologues of p-Y705-STAT3 + ADP
Compartment: cytosol
Where:
  Homologues of STAT3 = any of dstA(2-770), STAT3 (DDB_G0293846), dstC(2-770), STAT3 (DDB_G0290073), STAT3 (DDB_G0279767), dstB(2-770), dstD(2-770)
  Homologues of p-Y705-STAT3 = any of phospho-dstA(2-770) {O4'-phospho-L-tyrosine at 705}, p-Y705-STAT3 (DDB_G0293846)(2-770), phospho-dstC(2-770) {O4'-phospho-L-tyrosine at 705}, p-Y705-STAT3 (DDB_G0290073)(2-770), p-Y705-STAT3 (DDB_G0279767)(2-770), phospho-dstB(2-770) {O4'-phospho-L-tyrosine at 705}, phospho-dstD(2-770) {O4'-phospho-L-tyrosine at 705}
  p-Y705-STAT3 (DDB_G0293846)(2-770): with O4'-phospho-L-tyrosine at 705
  p-Y705-STAT3 (DDB_G0290073)(2-770): with O4'-phospho-L-tyrosine at 705
  p-Y705-STAT3 (DDB_G0279767)(2-770): with O4'-phospho-L-tyrosine at 705
PMID: 25729923, 24058791

Genes (7): DDB_G0279767, DDB_G0290073, DDB_G0293846, dstA, dstB, dstC, dstD